Lipid metabolism > glycerolipid biosynthesis > triacylglycerol > acyl-CoA:diacylglycerol acyltransferase activities > acyl-CoA:diacylglycerol acyltransferase (DGAT2)
Triticum aestivum, MapMan bin assignment (PLAZA 5.0)

Identifier: 5.2.3.1.2
Parent bin: Lipid metabolism > glycerolipid biosynthesis > triacylglycerol > acyl-CoA:diacylglycerol acyltransferase activities

Genes assigned to this bin (10):
- LOC123170625 (diacylglycerol O-acyltransferase 2D-like)
- LOC123145273 (diacylglycerol O-acyltransferase 2D)
- LOC123160850 (diacylglycerol O-acyltransferase 2D)
- LOC123150693 (diacylglycerol O-acyltransferase 2D)
- TraesCS6B03G0880300
- LOC123183300 (diacylglycerol O-acyltransferase 2D-like)
- LOC123128175 (diacylglycerol O-acyltransferase 2D)
- LOC123083431 (diacylglycerol O-acyltransferase 2D)
- TraesCS7A03G0070000
- LOC123168385 (diacylglycerol O-acyltransferase 2D)
